KBase model GCF_000013445.1: Cofactor and Prosthetic Group Biosynthesis
Organism: Methanospirillum hungatei JF-1
3 reactions and 6 genes.
The model file names no subsystems; reactions are grouped by the subsystem or pathway that their identifiers have in BiGG, VMH, KEGG or MetaCyc, so a group may be only a fragment of its pathway.

reaction | equation | compartment | EC | gene rule | PMID
rxn09310_c0: thiazole phosphate synthesis | ATP + L-Tyrosine + L-Cysteine + 1-deoxy-D-xylulose5-phosphate -> H2O + CO2 + PPi + AMP + L-Alanine + 2 H+ + 4-Methyl-5--2-phosphoethyl-thiazole + 4-Hydroxy-benzylalcohol | cytosol | - | MHUN_RS11540 and MHUN_RS01320 and MHUN_RS11455 and MHUN_RS11485 and nifS [MHUN_RS11510] | -
rxn04046_c0: Cobalt-precorrin-2 C(20)-methyltransferase | S-Adenosyl-L-methionine + 2 H+ + Cobalt-precorrin 2 <-> S-Adenosyl-homocysteine + Cobalt-precorrin 3 | cytosol | 2.1.1.151 | MHUN_RS16790 | -
rxn10094_c0: S-adenosylmethione:2-demethylmenaquinone methyltransferase | S-Adenosyl-L-methionine + 2-Demethylmenaquinone 8 -> S-Adenosyl-homocysteine + H+ + Menaquinone 8 | cytosol | - | - | -